Pathway: Ascorbate and aldarate metabolism - Kosakonia oryzendophytica
KEGG pathway koo00053
Organism: Kosakonia oryzendophytica (Prokaryotes > Bacteria > Enterobacteria > Kosakonia)
The steps and any description are KEGG's general ones. This genome's genes are matched to them by orthology.
Only part of this genome's gene assignments is listed here.
Class: Metabolism > Carbohydrate metabolism

[UDP-GlcA/GalA biosynthesis, UDP-Glc => UDP-GlcA => UDP-GalA (module M00999, complete in this genome)]
1. UDP-glucose => UDP-glucuronate. UDP-glucose + H2O + 2 NAD+ <=> UDP-glucuronate + 2 NADH + 2 H+ (R00286, EC 1.1.1.22). Catalysed by UDPglucose 6-dehydrogenase: ugd (O9K67_08725).
2. UDP-glucuronate <=> UDP-D-galacturonate (R01385, EC 5.1.3.6). Catalysed by UDP-glucuronate 4-epimerase: O9K67_08730.

[Further reactions]
Ascorbate => L-Ascorbate 6-phosphate. Protein N(pi)-phospho-L-histidine + Ascorbate <=> Protein histidine + L-Ascorbate 6-phosphate (R07671, EC 2.7.1.194). Catalysed by ascorbate PTS system EIIA or EIIAB component: O9K67_12515; ascorbate PTS system EIIC component: O9K67_07720.
3-Dehydro-L-gulonate 6-phosphate => L-Xylulose 5-phosphate. 3-Dehydro-L-gulonate 6-phosphate + H+ <=> L-Xylulose 5-phosphate + CO2 (R07125, EC 4.1.1.85). Catalysed by 3-dehydro-L-gulonate-6-phosphate decarboxylase: ulaD (O9K67_17705).
L-Ribulose 5-phosphate <=> D-Xylulose 5-phosphate (R05850, EC 5.1.3.4). Catalysed by L-ribulose-5-phosphate 4-epimerase: araD (O9K67_17695), araD (O9K67_20810).
D-Glucarate <=> 5-Dehydro-4-deoxy-D-glucarate. D-Glucarate <=> 5-Dehydro-4-deoxy-D-glucarate + H2O (R02752, EC 4.2.1.40). Catalysed by glucarate dehydratase: gudD (O9K67_19995).
5-Dehydro-4-deoxy-D-glucarate <=> 2-Hydroxy-3-oxopropanoate + Pyruvate. 5-Dehydro-4-deoxy-D-glucarate <=> Pyruvate + 2-Hydroxy-3-oxopropanoate (R02754, EC 4.1.2.20). Catalysed by 2-dehydro-3-deoxyglucarate aldolase: garL (O9K67_03120).
2-Hydroxy-3-oxopropanoate + Pyruvate <=> 2-Dehydro-3-deoxy-D-glucarate (R03277, EC 4.1.2.20). Catalysed by 2-dehydro-3-deoxyglucarate aldolase: garL.
D-Glucarate <=> 2-Dehydro-3-deoxy-D-glucarate. D-Glucarate <=> 2-Dehydro-3-deoxy-D-glucarate + H2O (R08056, EC 4.2.1.40). Catalysed by glucarate dehydratase: gudD.
3-Dehydro-L-gulonate <=> (4R,5S)-4,5,6-Trihydroxy-2,3-dioxohexanoate. 3-Dehydro-L-gulonate + NAD+ <=> (4R,5S)-4,5,6-Trihydroxy-2,3-dioxohexanoate + NADH + H+ (R02637, EC 1.1.1.130). Catalysed by 3-dehydro-L-gulonate 2-dehydrogenase: yiaK (O9K67_17730).
3-Dehydro-L-gulonate <=> (4R,5S)-4,5,6-Trihydroxy-2,3-dioxohexanoate. 3-Dehydro-L-gulonate + NADP+ <=> (4R,5S)-4,5,6-Trihydroxy-2,3-dioxohexanoate + NADPH + H+ (R02639, EC 1.1.1.130). Catalysed by 3-dehydro-L-gulonate 2-dehydrogenase: yiaK.
D-Galactarate <=> 5-Dehydro-4-deoxy-D-glucarate. D-Galactarate <=> 5-Dehydro-4-deoxy-D-glucarate + H2O (R05608, EC 4.2.1.42). Catalysed by galactarate dehydratase: garD (O9K67_03110); L-talarate/galactarate dehydratase: O9K67_12340.

[Modules complete in this genome]
UDP-GlcA/GalA biosynthesis, UDP-Glc => UDP-GlcA => UDP-GalA (M00999)
